MapMan bin: Redox homeostasis > ascorbate-based redox regulation > ascorbate metabolism > L-galactose biosynthesis pathway > phosphomannomutase (PMM)
Species: Magnolia biondii
Database: MapMan bin assignment (PLAZA 5.0)
Identifier: 10.5.6.1.2
Parent bin: Redox homeostasis > ascorbate-based redox regulation > ascorbate metabolism > L-galactose biosynthesis pathway

Genes assigned to this bin (1):
- MBI18_g09776_MAGBIO
